One subsystem of EMBL GEMs Ensifer sojae CCBAU 05684, a genome-scale metabolic model of Ensifer sojae CCBAU 05684: 4 reactions and 5 genes.
The model file names no subsystems; reactions are grouped by the subsystem or pathway that their identifiers have in BiGG, VMH, KEGG or MetaCyc, so a group may be only a fragment of its pathway.

1. L-alanine dehydrogenase, EC 1.4.1.1
   L-Alanine + H2O + Nicotinamide adenine dinucleotide → H+ + Nicotinamide adenine dinucleotide - reduced + Ammonium + Pyruvate  (cytosol)
   Genes: WP_034857380.1

2. Carboxyspermidine dehydrogenase, EC 1.5.1.43
   L-Aspartate 4-semialdehyde + H+ + Nicotinamide adenine dinucleotide phosphate - reduced + Putrescine → H2O + Nicotinamide adenine dinucleotide phosphate + Carboxyspermidine  (cytosol)
   Genes: WP_034856625.1

3. Carboxynorspermidine decarboxylase, EC 4.1.1.96
   H+ + Carboxyspermidine → CO2 + Spermidine  (cytosol)
   Genes: WP_034856627.1

4. Ornithine transacetylase, EC 2.3.1.35
   N2-Acetyl-L-ornithine + L-Glutamate ⇌ N-Acetyl-L-glutamate + Ornithine  (cytosol)
   Genes: WP_034857336.1 or WP_034859353.1

Genes: WP_034857380.1, WP_034856627.1, WP_034856625.1, WP_034857336.1, WP_034859353.1

Subsystem: Amino Acid Metabolism